A KEGG organism pathway
Organism: Pseudomonas monteilii SB3078 (Prokaryotes > Bacteria > other Gammaproteobacteria > Pseudomonas)
Derived from the reference map by orthology, which does not show that the pathway is active here.

Reactions:
* Palmitoyl-CoA => Hexadecanoic acid. Palmitoyl-CoA + H2O <=> CoA + Hexadecanoic acid (R01274, EC 3.1.2.2, 3.1.2.20, 3.1.2.-). Catalysed by acyl-CoA thioesterase I: X969_07465; acyl-CoA thioesterase II: X969_22680; acyl-CoA thioesterase: X969_25605.
* Stearoyl-CoA => Oleoyl-CoA. Stearoyl-CoA + 2 Ferrocytochrome b5 + Oxygen + 2 H+ <=> Oleoyl-CoA + 2 Ferricytochrome b5 + 2 H2O (R02222, EC 1.14.19.1). Catalysed by stearoyl-CoA desaturase (Delta-9 desaturase): X969_27265.
* Palmitoyl-CoA => Palmitoleoyl-CoA. Palmitoyl-CoA + 2 Ferrocytochrome b5 + Oxygen + 2 H+ <=> Palmitoleoyl-CoA + 2 Ferricytochrome b5 + 2 H2O (R12173, EC 1.14.19.1). Catalysed by stearoyl-CoA desaturase (Delta-9 desaturase): X969_27265.

The pathway described above: Biosynthesis of unsaturated fatty acids - Pseudomonas monteilii SB3078
KEGG pathway pmon01040
Class: Metabolism > Lipid metabolism
